Type III secretion system in Candidatus Paracaedibacteraceae bacterium Lake Konstanz

Genome GCA_014896945.1 (Alphaproteobacteria); 4 of 37 orthologous groups present.

- MltE, Lytic murein transglycosylase or regulatory protein (may contain LysM/invasin domain), includes type III secretion system proteins IagB/IpgF/YsaH (COG0741): CPBP_00939 (QOL20158.1, 634 aa)
- SctL, Flagellar biosynthesis/Type III secretion system stator protein FliH/YscL/OrgB/HrpE, SctL family (COG1317): CPBP_00829 (QOL20051.1, 205 aa)
- SctN, Flagellar biosynthesis/Type III secretion system ATPase FliI/YscN/InvC/EscN, SctN family (COG1157): CPBP_00440 (QOL19675.1, 440 aa)
- SctQ, Flagellar biosynthesis/Type III secretion system protein FliN/YscQ/SpaO/HrcQ, SctQ family (COG1886): CPBP_00830 (QOL20052.1, 105 aa)
Not found in this genome: FlgN (COG3418), LcrH (COG6021), LcrQ (COG6030), SctA (COG6009), SctB (COG6010), SctD (COG6011), SctE (COG5613), SctF (COG6012), SctG (COG3126), SctI (COG6013), SctJ (COG4669), SctK (COG6014), SctO (COG6015), SctP (COG6016), SctR (COG4790), SctS (COG4794), SctT (COG4791), SctU (COG4792), SctV (COG4789), SctW (COG6017), SycN (COG6023), TyeA (COG6024), YlqH (COG2257), YopE (COG6025), YopH (COG5599), YopM (COG4886), YopP (COG6026), YopR (COG6028), YopT (COG6029), YscB (COG6020), YscE (COG6019), YscG (COG6018), YscX (COG6022)
